A KEGG organism pathway
Organism: Sporomusa silvacetica (Prokaryotes > Bacteria > other Bacillota > Sporomusa)
Genes are placed on KEGG's reference pathway by orthology. The organism may not use every step.
Only part of this genome's gene assignments is listed here.

Reaction sequence 1 (genes listed for only part of it):
Step 1: Propanoyl-CoA => (S)-Methylmalonyl-CoA. Reaction R01859.
Step 2: (S)-Methylmalonyl-CoA <=> (R)-Methylmalonyl-CoA. (R)-Methylmalonyl-CoA <=> (S)-Methylmalonyl-CoA (R02765, EC 5.1.99.1). Catalysed by methylmalonyl-CoA/ethylmalonyl-CoA epimerase: epi_1 (SPSIL_019720), epi_2 (SPSIL_057090).
Step 3: (R)-Methylmalonyl-CoA <=> Succinyl-CoA (R00833, EC 5.4.99.2). Catalysed by methylmalonyl-CoA mutase, N-terminal domain: bhbA_1 (SPSIL_019690), bhbA_3 (SPSIL_057130); methylmalonyl-CoA mutase, C-terminal domain: bhbA_2 (SPSIL_019700), mcm (SPSIL_057110).

Further reactions:
Propanoyl-CoA <=> Propenoyl-CoA. Electron-transferring flavoprotein + Propanoyl-CoA <=> Reduced electron-transferring flavoprotein + Propenoyl-CoA (R04432, EC 1.3.8.1). Catalysed by butyryl-CoA dehydrogenase: mmgC_2 (SPSIL_016290), SPSIL_040690.
3-Oxopropanoate => Acetyl-CoA. 3-Oxopropanoate + CoA + NAD+ <=> Acetyl-CoA + CO2 + NADH + H+ (R00705, EC 1.2.1.18, 1.2.1.27). Catalysed by malonate-semialdehyde dehydrogenase (acetylating) / methylmalonate-semialdehyde dehydrogenase: mmsA (SPSIL_029880).
3-Oxopropanoate => Acetyl-CoA. 3-Oxopropanoate + CoA + NADP+ <=> Acetyl-CoA + CO2 + NADPH + H+ (R00706, EC 1.2.1.18). Catalysed by malonate-semialdehyde dehydrogenase (acetylating) / methylmalonate-semialdehyde dehydrogenase: mmsA.
Oxaloacetate + Propanoyl-CoA <=> 2-Methylcitrate. 2-Methylcitrate + CoA <=> Propanoyl-CoA + Oxaloacetate + H2O (R00931, EC 2.3.3.5). Catalysed by 2-methylcitrate synthase: citZ (SPSIL_006440).
Propanoyl-CoA => 2-Oxobutanoate. 2 Oxidized ferredoxin + 2-Oxobutanoate + CoA <=> 2 Reduced ferredoxin + Propanoyl-CoA + CO2 + 2 H+ (R01199, EC 1.2.7.1). Catalysed by pyruvate ferredoxin oxidoreductase beta subunit: padI (SPSIL_057820); pyruvate ferredoxin oxidoreductase delta subunit: SPSIL_015720, ndhI_4 (SPSIL_049390); 2-oxoisovalerate/pyruvate ferredoxin oxidoreductase gamma subunit: padE_2 (SPSIL_057850).
Propanoyl phosphate <=> Propanoyl-CoA. Propanoyl-CoA + Orthophosphate <=> Propanoyl phosphate + CoA (R00921, EC 2.3.1.8). Catalysed by putative phosphotransacetylase: pduL_1 (SPSIL_025800), pduL_2 (SPSIL_047100), pduL_3 (SPSIL_048450).
Enzyme N6-(dihydrolipoyl)lysine => Enzyme N6-(lipoyl)lysine. Enzyme N6-(dihydrolipoyl)lysine + NAD+ <=> Enzyme N6-(lipoyl)lysine + NADH + H+ (R07618, EC 1.8.1.4). Catalysed by dihydrolipoyl dehydrogenase: pdhD (SPSIL_024060), lpd (SPSIL_052820).
Propanoate <=> Propanoyl-CoA. Acetyl-CoA + Propanoate <=> Acetate + Propanoyl-CoA (R00928, EC 2.8.3.1). Catalysed by propionate CoA-transferase: ydiF (SPSIL_040780).
Propanoate <=> Propanoyl phosphate. ATP + Propanoate <=> ADP + Propanoyl phosphate (R01353, EC 2.7.2.1). Catalysed by acetate kinase: ackA (SPSIL_022070).
beta-Alanine <=> 3-Oxopropanoate. beta-Alanine + 2-Oxoglutarate <=> 3-Oxopropanoate + L-Glutamate (R00908, EC 2.6.1.120, 2.6.1.19). Catalysed by 4-aminobutyrate aminotransferase: argD_2 (SPSIL_031360); 4-aminobutyrate aminotransferase / (S)-3-amino-2-methylpropionate transaminase / 5-aminovalerate transaminase: gabT (SPSIL_055220); beta-alanine---2-oxoglutarate transaminase: tpa (SPSIL_056900).
Acetyl-CoA => Malonyl-CoA. ATP + Acetyl-CoA + HCO3- <=> ADP + Orthophosphate + Malonyl-CoA (R00742, EC 6.4.1.2). Catalysed by acetyl-CoA carboxylase, biotin carboxylase subunit: accC_1 (SPSIL_002250), accC_2 (SPSIL_049210); acetyl-CoA carboxylase biotin carboxyl carrier protein: accB (SPSIL_049220).
(S)-Methylmalonate semialdehyde => Propanoyl-CoA. (S)-Methylmalonate semialdehyde + CoA + NAD+ <=> Propanoyl-CoA + CO2 + NADH + H+ (R00935, EC 1.2.1.27). Catalysed by malonate-semialdehyde dehydrogenase (acetylating) / methylmalonate-semialdehyde dehydrogenase: mmsA.
2-Hydroxybutanoic acid <=> 2-Oxobutanoate. 2-Hydroxybutanoic acid + NAD+ <=> 2-Oxobutanoate + NADH + H+ (R01000, EC 1.1.1.27). Catalysed by L-lactate dehydrogenase: ldh (SPSIL_035240).
Glycerone phosphate => Methylglyoxal. Glycerone phosphate <=> Methylglyoxal + Orthophosphate (R01016, EC 4.2.3.3). Catalysed by methylglyoxal synthase: mgsA (SPSIL_053300).
Propane-1,2-diol => Propanal. Propane-1,2-diol <=> Propanal + H2O (R02376, EC 4.2.1.28). Catalysed by propanediol dehydratase large subunit: dhaB (SPSIL_047170); propanediol dehydratase medium subunit: pduD (SPSIL_047160).
(S)-Lactate <=> Lactoyl-CoA. Lactoyl-CoA + Propanoate <=> (S)-Lactate + Propanoyl-CoA (R01449, EC 2.8.3.1). Catalysed by propionate CoA-transferase: ydiF.

Name of this pathway: Propanoate metabolism - Sporomusa silvacetica
KEGG pathway ssid00640
Class: Metabolism > Carbohydrate metabolism
